MapMan bin: Vesicle trafficking > post-Golgi trafficking > clathrin coated vesicle (CCV) machinery > AP-2 cargo adaptor complex > large subunit alpha (AP2A)
Species: Solanum lycopersicum
Database: MapMan bin assignment (PLAZA 5.0)
Identifier: 22.3.1.3.1
Parent bin: Vesicle trafficking > post-Golgi trafficking > clathrin coated vesicle (CCV) machinery > AP-2 cargo adaptor complex

Genes assigned to this bin (2):
- LOC101246147 (AP-2 complex subunit alpha-1-like)
- LOC101245025 (AP-2 complex subunit alpha-1-like)
